One subsystem of EMBL GEMs Mycobacterium sinense 852014 51077 SCH5608930 a, a genome-scale metabolic model of Mycobacterium sinense 852014 51077 SCH5608930 a: 20 reactions and 22 genes.
The model file names no subsystems; reactions are grouped by the subsystem or pathway that their identifiers have in BiGG, VMH, KEGG or MetaCyc, so a group may be only a fragment of its pathway.

- L-Aspartate + GTP + IMP → N6-(1,2-Dicarboxyethyl)-AMP + GDP + 2 H+ + Phosphate in the cytosol. Adenylosuccinate synthase (EC 6.3.4.4), encoded by WP_064854473.1.
- N6-(1,2-Dicarboxyethyl)-AMP ⇌ AMP + Fumarate in the cytosol. Adenylsuccinate lyase (EC 4.3.2.2), encoded by WP_064854248.1.
- (S)-2-[5-Amino-1-(5-phospho-D-ribosyl)imidazole-4-carboxamido]succinate ⇌ 5-Amino-1-(5-Phospho-D-ribosyl)imidazole-4-carboxamide + Fumarate in the cytosol. Adenylosuccinate lyase (EC 4.3.2.2), encoded by WP_064854248.1.
- 10-Formyltetrahydrofolate + 5-Amino-1-(5-Phospho-D-ribosyl)imidazole-4-carboxamide ⇌ 5-Formamido-1-(5-phospho-D-ribosyl)imidazole-4-carboxamide + 5,6,7,8-Tetrahydrofolate in the cytosol. Phosphoribosylaminoimidazolecarboxamide formyltransferase (EC 2.1.2.3), encoded by WP_064856421.1.
- H2O + IMP ⇌ 5-Formamido-1-(5-phospho-D-ribosyl)imidazole-4-carboxamide in the cytosol. IMP cyclohydrolase (EC 3.5.4.10), encoded by WP_064856421.1.
- 10-Formyltetrahydrofolate + N1-(5-Phospho-D-ribosyl)glycinamide ⇌ N2-Formyl-N1-(5-phospho-D-ribosyl)glycinamide + H+ + 5,6,7,8-Tetrahydrofolate in the cytosol. Phosphoribosylglycinamide formyltransferase (EC 2.1.2.2), encoded by WP_064854477.1 or WP_064856420.1.
- ATP + N2-Formyl-N1-(5-phospho-D-ribosyl)glycinamide + L-Glutamine + H2O → ADP + 2-(Formamido)-N1-(5-phospho-D-ribosyl)acetamidine + L-Glutamate + H+ + Phosphate in the cytosol. Phosphoribosylformylglycinamidine synthase (EC 6.3.5.3), encoded by WP_064854261.1 and WP_064854265.1.
- ATP + 2-(Formamido)-N1-(5-phospho-D-ribosyl)acetamidine → ADP + 5-amino-1-(5-phospho-D-ribosyl)imidazole + 2 H+ + Phosphate in the cytosol. Phosphoribosylaminoimidazole synthase (EC 6.3.3.1), encoded by WP_064854281.1.
- L-Aspartate + Carbamoyl phosphate → N-Carbamoyl-L-aspartate + H+ + Phosphate in the cytosol. Aspartate carbamoyltransferase (EC 2.1.3.2), encoded by WP_064853926.1.
- (S)-Dihydroorotate + H2O ⇌ N-Carbamoyl-L-aspartate + H+ in the cytosol. Dihydroorotase (EC 3.5.2.3), encoded by WP_064853925.1.
- ATP + L-Glutamine + H2O + UTP → ADP + CTP + L-Glutamate + 2 H+ + Phosphate in the cytosol. CTP synthase (glutamine) (EC 6.3.4.2), encoded by WP_064854079.1.
- (S)-Dihydroorotate + Ubiquinone-8 → Orotate + Ubiquinol-8 in the cytosol. Dihydoorotic acid dehydrogenase (quinone8), encoded by WP_064855943.1.
- Orotidine 5'-phosphate + Diphosphate ⇌ Orotate + 5-Phospho-alpha-D-ribose 1-diphosphate in the cytosol. Orotate phosphoribosyltransferase (EC 2.4.2.10), encoded by WP_064854439.1.
- L-Glutamine + H2O + 5-Phospho-alpha-D-ribose 1-diphosphate → L-Glutamate + Diphosphate + 5-Phospho-beta-D-ribosylamine in the cytosol. Glutamine phosphoribosyldiphosphate amidotransferase (EC 2.4.2.14), encoded by WP_064854268.1 or WP_064855697.1.
- ATP + Glycine + 5-Phospho-beta-D-ribosylamine ⇌ ADP + N1-(5-Phospho-D-ribosyl)glycinamide + H+ + Phosphate in the cytosol. Phosphoribosylglycinamide synthase (EC 6.3.4.13), encoded by WP_064854240.1.
- (S)-Dihydroorotate + Menaquinone 8 → Menaquinol 8 + Orotate in the cytosol. Dihydroorotic acid (menaquinone-8), encoded by WP_064855943.1.
- H2O + IMP + NAD+ → H+ + NADH + Xanthosine 5'-phosphate in the cytosol. IMP dehydrogenase (EC 1.1.1.205), encoded by WP_064853540.1 and WP_064853541.1 and WP_064856602.1.
- ATP + L-Glutamine + H2O + Xanthosine 5'-phosphate → AMP + L-Glutamate + GMP + 2 H+ + Diphosphate in the cytosol. GMP synthase (EC 6.3.5.2), encoded by WP_064853537.1.
- H+ + Orotidine 5'-phosphate → CO2 + UMP in the cytosol. Orotidine-5'-phosphate decarboxylase (EC 4.1.1.23), encoded by WP_064853921.1.
- 5-amino-1-(5-phospho-D-ribosyl)imidazole-4-carboxylate + L-Aspartate + ATP → (S)-2-[5-Amino-1-(5-phospho-D-ribosyl)imidazole-4-carboxamido]succinate + ADP + H+ + Phosphate in the cytosol. Phosphoribosylaminoimidazolesuccinocarboxamide synthase (EC 6.3.2.6), encoded by WP_064854253.1.

Subsystem: Purine and Pyrimidine Biosynthesis